MapMan bin: RNA processing > RNA 3'-end processing > mRNA polyadenylation > Cleavage Factor I (CF-Im) complex
Species: Physcomitrium patens
Database: MapMan bin assignment (PLAZA 5.0)
Identifier: 16.3.1.4
Parent bin: RNA processing > RNA 3'-end processing > mRNA polyadenylation
Child terms with annotated genes: RNA processing > RNA 3'-end processing > mRNA polyadenylation > Cleavage Factor I (CF-Im) complex > component CPFS5/CFIm25 (1); RNA processing > RNA 3'-end processing > mRNA polyadenylation > Cleavage Factor I (CF-Im) complex > component CPFS6/CFIm68 (2)

RNA processing > RNA 3'-end processing > mRNA polyadenylation > Cleavage Factor I (CF-Im) complex > component CPFS5/CFIm25 (1):
LOC112285835

RNA processing > RNA 3'-end processing > mRNA polyadenylation > Cleavage Factor I (CF-Im) complex > component CPFS6/CFIm68 (2):
- LOC112285081 (uncharacterized LOC112285081)
- LOC112288940 (uncharacterized LOC112288940)
